Alanine, aspartate and glutamate metabolism - Nocardia gipuzkoensis
KEGG pathway ngp00250
Organism: Nocardia gipuzkoensis (Prokaryotes > Bacteria > Actinomycetota > Nocardia)
Derived from the reference map by orthology, which does not show that the pathway is active here.
Only part of this genome's gene assignments is listed here.
Class: Metabolism > Amino acid metabolism

## GABA (gamma-Aminobutyrate) shunt (module M00027, complete in this genome)
1) L-Glutamate => 4-Aminobutanoate. L-Glutamate <=> 4-Aminobutanoate + CO2 (R00261, EC 4.1.1.15). Catalysed by glutamate decarboxylase: LTT66_15965.
2) 4-Aminobutanoate <=> Succinate semialdehyde. 4-Aminobutanoate + 2-Oxoglutarate <=> Succinate semialdehyde + L-Glutamate (R01648, EC 2.6.1.19). Catalysed by 4-aminobutyrate aminotransferase: LTT66_23880.
3) Succinate semialdehyde => Succinate. Succinate semialdehyde + NAD+ + H2O <=> Succinate + NADH + H+ (R00713, EC 1.2.1.16). Catalysed by succinate-semialdehyde dehydrogenase / glutarate-semialdehyde dehydrogenase: LTT66_17225, LTT66_23885, LTT66_26520, LTT66_30430, LTT66_35090. Alternatively: Succinate semialdehyde + NADP+ + H2O <=> Succinate + NADPH + H+ (R00714, EC 1.2.1.16, 1.2.1.79). Catalysed by succinate-semialdehyde dehydrogenase / glutarate-semialdehyde dehydrogenase: LTT66_17225, LTT66_23885, LTT66_26520, LTT66_30430, LTT66_35090.

## Further reactions
  L-Glutamate <=> Ammonia + 2-Oxoglutarate. L-Glutamate + NAD+ + H2O <=> 2-Oxoglutarate + Ammonia + NADH + H+ (R00243, EC 1.4.1.2). Catalysed by glutamate dehydrogenase: LTT66_04680, LTT66_05010.
  L-Glutamate <=> Ammonia + 2-Oxoglutarate. L-Glutamate + NADP+ + H2O <=> 2-Oxoglutarate + Ammonia + NADPH + H+ (R00248, EC 1.4.1.13). Catalysed by glutamate synthase (NADPH) large chain: gltB (LTT66_13095); glutamate synthase (NADPH) small chain: LTT66_13100.
  L-Glutamine + 2-Oxoglutarate => L-Glutamate. 2 L-Glutamate + NADP+ <=> L-Glutamine + 2-Oxoglutarate + NADPH + H+ (R00114, EC 1.4.1.13). Catalysed by glutamate synthase (NADPH) large chain: gltB; glutamate synthase (NADPH) small chain: LTT66_13100.
  L-Glutamate => L-Glutamine. ATP + L-Glutamate + Ammonia <=> ADP + Orthophosphate + L-Glutamine (R00253, EC 6.3.1.2). Catalysed by glutamine synthetase: glnA (LTT66_03035), glnA (LTT66_03130), LTT66_04335, LTT66_21955.
  L-Glutamine => Ammonia + L-Glutamate. L-Glutamine + H2O <=> L-Glutamate + Ammonia (R00256, EC 3.5.1.2, 6.3.5.5). Catalysed by carbamoyl-phosphate synthase large subunit: carB (LTT66_25550); carbamoyl-phosphate synthase small subunit: carA (LTT66_25545); phosphoribosylformylglycinamidine synthase subunit PurQ / glutaminase: purQ (LTT66_15985).
  L-Glutamine => Carbamoyl phosphate. 2 ATP + L-Glutamine + HCO3- + H2O <=> 2 ADP + Orthophosphate + L-Glutamate + Carbamoyl phosphate (R00575, EC 6.3.5.5). Catalysed by carbamoyl-phosphate synthase large subunit: carB; carbamoyl-phosphate synthase small subunit: carA.
  L-Glutamine => D-Glucosamine 6-phosphate. L-Glutamine + D-Fructose 6-phosphate <=> L-Glutamate + D-Glucosamine 6-phosphate (R00768, EC 2.6.1.16). Catalysed by glutamine---fructose-6-phosphate transaminase (isomerizing): glmS (LTT66_07170).
  L-Glutamine => 5-Phosphoribosylamine. 5-Phosphoribosylamine + Diphosphate + L-Glutamate <=> L-Glutamine + 5-Phospho-alpha-D-ribose 1-diphosphate + H2O (R01072, EC 2.4.2.14). Catalysed by amidophosphoribosyltransferase: purF (LTT66_16045).
  (S)-1-Pyrroline-5-carboxylate <=> L-Glutamate. (S)-1-Pyrroline-5-carboxylate + NAD+ + 2 H2O <=> L-Glutamate + NADH + H+ (R00707, EC 1.2.1.88). Catalysed by 1-pyrroline-5-carboxylate dehydrogenase: pruA (LTT66_00145), pruA (LTT66_19045).
  (S)-1-Pyrroline-5-carboxylate <=> L-Glutamate. (S)-1-Pyrroline-5-carboxylate + NADP+ + 2 H2O <=> L-Glutamate + NADPH + H+ (R00708, EC 1.2.1.88). Catalysed by 1-pyrroline-5-carboxylate dehydrogenase: pruA.
  L-Alanine <=> Pyruvate. L-Alanine + 2-Oxoglutarate <=> Pyruvate + L-Glutamate (R00258, EC 2.6.1.2). Catalysed by alanine-synthesizing transaminase: LTT66_10325.
  Pyruvate => L-Alanine. L-Alanine + NAD+ + H2O <=> Pyruvate + Ammonia + NADH + H+ (R00396, EC 1.4.1.1). Catalysed by alanine dehydrogenase: ald (LTT66_03270).
  L-Aspartate <=> Oxaloacetate. L-Aspartate + 2-Oxoglutarate <=> Oxaloacetate + L-Glutamate (R00355, EC 2.6.1.1). Catalysed by aspartate aminotransferase: LTT66_13020.
  L-Aspartate => Oxaloacetate. L-Aspartate + H2O + Oxygen <=> Oxaloacetate + Ammonia + Hydrogen peroxide (R00357, EC 1.4.3.16). Catalysed by L-aspartate oxidase: LTT66_01985.
  L-Aspartate <=> L-Asparagine. ATP + L-Aspartate + L-Glutamine + H2O <=> AMP + Diphosphate + L-Asparagine + L-Glutamate (R00578, EC 6.3.5.4). Catalysed by asparagine synthase (glutamine-hydrolysing): asnB (LTT66_02805).
  L-Aspartate => N6-(1,2-Dicarboxyethyl)-AMP. GTP + IMP + L-Aspartate <=> GDP + Orthophosphate + N6-(1,2-Dicarboxyethyl)-AMP (R01135, EC 6.3.4.4). Catalysed by adenylosuccinate synthase: LTT66_10045, LTT66_25180.
  N6-(1,2-Dicarboxyethyl)-AMP => Fumarate. N6-(1,2-Dicarboxyethyl)-AMP <=> Fumarate + AMP (R01083, EC 4.3.2.2). Catalysed by adenylosuccinate lyase: purB (LTT66_15915).
  L-Aspartate => N-Carbamoyl-L-aspartate. Carbamoyl phosphate + L-Aspartate <=> Orthophosphate + N-Carbamoyl-L-aspartate (R01397, EC 2.1.3.2). Catalysed by aspartate carbamoyltransferase catalytic subunit: LTT66_25530.
  L-Aspartate => N-(L-Arginino)succinate. ATP + L-Citrulline + L-Aspartate <=> AMP + Diphosphate + N-(L-Arginino)succinate (R01954, EC 6.3.4.5). Catalysed by argininosuccinate synthase: LTT66_01370.
  N-(L-Arginino)succinate => Fumarate. N-(L-Arginino)succinate <=> Fumarate + L-Arginine (R01086, EC 4.3.2.1). Catalysed by argininosuccinate lyase: argH (LTT66_01365).

## Modules complete in this genome
  GABA (gamma-Aminobutyrate) shunt (M00027)
